Pathway: Lysine biosynthesis - Methanoregula sp. SKADARSKE-2
KEGG pathway mesk00300
Organism: Methanoregula sp. SKADARSKE-2 (Prokaryotes > Archaea > Methanobacteriota > Methanoregula)
Projected from a reference pathway through KEGG orthologs, so not all of it need apply to this organism.
Only part of this genome's gene assignments is listed here.
Class: Metabolism > Amino acid metabolism

[Reactions]
* N-Succinyl-2-L-amino-6-oxoheptanedioate <=> N-Succinyl-LL-2,6-diaminoheptanedioate. N-Succinyl-LL-2,6-diaminoheptanedioate + 2-Oxoglutarate <=> N-Succinyl-2-L-amino-6-oxoheptanedioate + L-Glutamate (R04475, EC 2.6.1.17). Catalysed by acetylornithine/N-succinyldiaminopimelate aminotransferase: METHP_01164.
